Organism: Brassica napus
Source: MapMan bin assignment (PLAZA 5.0)

Genes assigned to this bin (43):
A03p50930, C05p58730, C06p42340, C09p74490, A01p03330, A06p45870, C03p84950, BNapus_Darmor_BZH_scaffold_103p00070, A03p36110, A01p10020, BNapus_Darmor_BZH_scaffold_104p00070, A07p34220, C07p29770, A10p00300, A08p16270, C03p39090, C02p12970, C01p03670, A05p39690, A09p00360, C09p13250, C05p00310, A02p07400, C09p00540, C04p38530,
A03p50940, A03p32080, C03p43770, A09p11200, A04p05760, A02p07410, A10p33570, C04p29480, C09p51280, C09p18730, C09p16360, C07p49360, C03p57960, A10p16270, A09p13710, A09p15480, A03p46280, C01p11820

MapMan bin: Protein modification > phosphorylation > TKL protein kinase superfamily > receptor-like protein kinase (RLCK-XII)
Identifier: 18.4.1.42
Parent bin: Protein modification > phosphorylation > TKL protein kinase superfamily
